Glycerolipid metabolism - Streptomyces tuirus
KEGG pathway stui00561
Organism: Streptomyces tuirus (Prokaryotes > Bacteria > Actinomycetota > Streptomyces)
Genes are placed on KEGG's reference pathway by orthology. The organism may not use every step.
Class: Metabolism > Lipid metabolism

[Reactions]
- 1-Acyl-sn-glycerol 3-phosphate => Phosphatidate. Phosphatidate + CoA <=> 1-Acyl-sn-glycerol 3-phosphate + Acyl-CoA (R02241, EC 2.3.1.51). Catalysed by 1-acyl-sn-glycerol-3-phosphate acyltransferase: GCM10017668_08230, GCM10017668_11430, GCM10017668_13530, GCM10017668_17700.
- 1,2-Diacyl-sn-glycerol => Triacylglycerol. Triacylglycerol + CoA <=> 1,2-Diacyl-sn-glycerol + Acyl-CoA (R02251, EC 2.3.1.20). Catalysed by wax synthase / diacylglycerol O-acyltransferase: GCM10017668_62750.
- sn-Glycerol 3-phosphate => Glycerol. sn-Glycerol 3-phosphate + H2O <=> Glycerol + Orthophosphate (R00841, EC 3.1.3.21). Catalysed by glycerol-1-phosphatase: GCM10017668_13820.
- Glycerol => sn-Glycerol 3-phosphate. ATP + Glycerol <=> ADP + sn-Glycerol 3-phosphate (R00847, EC 2.7.1.30). Catalysed by glycerol kinase: glpK2 (GCM10017668_09750), glpK2 (GCM10017668_12360).
- 1,2-Diacyl-sn-glycerol => Phosphatidate. ATP + 1,2-Diacyl-sn-glycerol <=> ADP + Phosphatidate (R02240, EC 2.7.1.107). Catalysed by diacylglycerol kinase (ATP): GCM10017668_12060.
- Glycerone => Glycerone phosphate. Phosphoenolpyruvate + Glycerone <=> Pyruvate + Glycerone phosphate (R01012, EC 2.7.1.121). Catalysed by phosphoenolpyruvate---glycerone phosphotransferase subunit DhaK: GCM10017668_64960; phosphoenolpyruvate---glycerone phosphotransferase subunit DhaL: GCM10017668_64950; phosphoenolpyruvate---glycerone phosphotransferase subunit DhaM: GCM10017668_64940.
- D-Glyceraldehyde <=> D-Glycerate. D-Glyceraldehyde + NAD+ + H2O <=> D-Glycerate + NADH + H+ (R01752, EC 1.2.1.3). Catalysed by aldehyde dehydrogenase (NAD+): GCM10017668_12920, GCM10017668_19650, GCM10017668_38920, GCM10017668_44560, GCM10017668_68370.
- D-Glycerate => 2-Phospho-D-glycerate. D-Glycerate + ATP <=> 2-Phospho-D-glycerate + ADP (R08572, EC 2.7.1.165). Catalysed by glycerate 2-kinase: GCM10017668_17970, GCM10017668_58260.
- Glycerol <=> D-Glyceraldehyde. Glycerol + NADP+ <=> D-Glyceraldehyde + NADPH + H+ (R01041, EC 1.1.1.2). Catalysed by alcohol dehydrogenase (NADP+): GCM10017668_44900.
